Tyrosine metabolism in Endozoicomonas elysicola DSM 22380
Subsystem of EMBL GEMs Endozoicomonas elysicola DSM 22380, a genome-scale metabolic model of Endozoicomonas elysicola DSM 22380. It holds 6 reactions and 5 genes.
The model file names no subsystems; reactions are grouped by the subsystem or pathway that their identifiers have in BiGG, VMH, KEGG or MetaCyc, so a group may be only a fragment of its pathway.

reaction | equation | compartment | EC | gene rule | PMID
4 Hydroxyphenylpyruvateoxygen oxidoreductase | 3-(4-Hydroxyphenyl)pyruvate + O2 => CO2 + Homogentisate | cytosol | 1.13.11.27 | WP_020583386.1 | -
Homogentisateoxygen 1 2 oxidoreductase  decyclizing | O2 + Homogentisate => H+ + 4 Maleylacetoacetate | cytosol | 1.13.11.5 | WP_020580734.1 | -
Maleylacetoacetate isomerase | 4 Maleylacetoacetate => 4 Fumarylacetoacetate | cytosol | 5.2.1.2 | WP_020580736.1 | -
Fumarylacetoacetase | H2O + 4 Fumarylacetoacetate => Acetoacetate + Fumarate + H+ | cytosol | 3.7.1.2 | WP_020580735.1 | -
2-hydroxyhepta-2,4-diene-1,7-dioate isomerase | 2-Hydroxyhepta-2-4-dienedioate <=> 2-Oxohept-3-ene-1,7-dioate | cytosol | - | WP_020582542.1 | -
2-oxo-hept-3-ene-1,7-dioate hydratase | H2O + 2-Oxohept-3-ene-1,7-dioate => 2,4-Dihydroxyhept-2-enedioate | cytosol | 4.2.1.- | - | -